One subsystem of EMBL GEMs Bradyrhizobium erythrophlei MT12, a genome-scale metabolic model of Bradyrhizobium erythrophlei MT12: 20 reactions and 24 genes.
The model file names no subsystems; reactions are grouped by the subsystem or pathway that their identifiers have in BiGG, VMH, KEGG or MetaCyc, so a group may be only a fragment of its pathway.

1. Adenylosuccinate synthase, EC 6.3.4.4
   L-Aspartate + GTP + IMP -> N6-(1,2-Dicarboxyethyl)-AMP + GDP + 2 H+ + Phosphate  (cytosol)
   Genes: WP_092117316.1

2. Adenylsuccinate lyase, EC 4.3.2.2
   N6-(1,2-Dicarboxyethyl)-AMP <-> AMP + Fumarate  (cytosol)
   Genes: WP_092115289.1 or WP_092115320.1

3. Adenylosuccinate lyase, EC 4.3.2.2
   (S)-2-[5-Amino-1-(5-phospho-D-ribosyl)imidazole-4-carboxamido]succinate <-> 5-Amino-1-(5-Phospho-D-ribosyl)imidazole-4-carboxamide + Fumarate  (cytosol)
   Genes: WP_092115289.1 or WP_092115320.1

4. Phosphoribosylaminoimidazolecarboxamide formyltransferase, EC 2.1.2.3
   10-Formyltetrahydrofolate + 5-Amino-1-(5-Phospho-D-ribosyl)imidazole-4-carboxamide <-> 5-Formamido-1-(5-phospho-D-ribosyl)imidazole-4-carboxamide + 5,6,7,8-Tetrahydrofolate  (cytosol)
   Genes: WP_092121187.1

5. IMP cyclohydrolase, EC 3.5.4.10
   H2O + IMP <-> 5-Formamido-1-(5-phospho-D-ribosyl)imidazole-4-carboxamide  (cytosol)
   Genes: WP_092121187.1

6. Phosphoribosylglycinamide formyltransferase, EC 2.1.2.2
   10-Formyltetrahydrofolate + N1-(5-Phospho-D-ribosyl)glycinamide <-> N2-Formyl-N1-(5-phospho-D-ribosyl)glycinamide + H+ + 5,6,7,8-Tetrahydrofolate  (cytosol)
   Genes: WP_092113498.1

7. Phosphoribosylformylglycinamidine synthase, EC 6.3.5.3
   ATP + N2-Formyl-N1-(5-phospho-D-ribosyl)glycinamide + L-Glutamine + H2O -> ADP + 2-(Formamido)-N1-(5-phospho-D-ribosyl)acetamidine + L-Glutamate + H+ + Phosphate  (cytosol)
   Genes: WP_092115309.1 or WP_092115316.1

8. Phosphoribosylaminoimidazole synthase, EC 6.3.3.1
   ATP + 2-(Formamido)-N1-(5-phospho-D-ribosyl)acetamidine -> ADP + 5-amino-1-(5-phospho-D-ribosyl)imidazole + 2 H+ + Phosphate  (cytosol)
   Genes: WP_092113495.1

9. Aspartate carbamoyltransferase, EC 2.1.3.2
   L-Aspartate + Carbamoyl phosphate -> N-Carbamoyl-L-aspartate + H+ + Phosphate  (cytosol)
   Genes: WP_092114793.1

10. Dihydroorotase, EC 3.5.2.3
   (S)-Dihydroorotate + H2O <-> N-Carbamoyl-L-aspartate + H+  (cytosol)
   Genes: WP_092114794.1 or WP_092116036.1 or WP_092122485.1

11. CTP synthase (glutamine), EC 6.3.4.2
   ATP + L-Glutamine + H2O + UTP -> ADP + CTP + L-Glutamate + 2 H+ + Phosphate  (cytosol)
   Genes: WP_092114569.1

12. Dihydoorotic acid dehydrogenase (quinone8)
   (S)-Dihydroorotate + Ubiquinone-8 -> Orotate + Ubiquinol-8  (cytosol)

13. Orotate phosphoribosyltransferase, EC 2.4.2.10
   Orotidine 5'-phosphate + Diphosphate <-> Orotate + 5-Phospho-alpha-D-ribose 1-diphosphate  (cytosol)
   Genes: WP_092122894.1

14. Glutamine phosphoribosyldiphosphate amidotransferase, EC 2.4.2.14
   L-Glutamine + H2O + 5-Phospho-alpha-D-ribose 1-diphosphate -> L-Glutamate + Diphosphate + 5-Phospho-beta-D-ribosylamine  (cytosol)
   Genes: WP_092125574.1

15. Phosphoribosylglycinamide synthase, EC 6.3.4.13
   ATP + Glycine + 5-Phospho-beta-D-ribosylamine <-> ADP + N1-(5-Phospho-D-ribosyl)glycinamide + H+ + Phosphate  (cytosol)
   Genes: WP_092113495.1 or WP_092124074.1

16. IMP dehydrogenase, EC 1.1.1.205
   H2O + IMP + NAD+ -> H+ + NADH + Xanthosine 5'-phosphate  (cytosol)
   Genes: WP_092115142.1 or WP_092125565.1

17. GMP synthase, EC 6.3.5.2
   ATP + Ammonium + Xanthosine 5'-phosphate -> AMP + GMP + 2 H+ + Diphosphate  (cytosol)
   Genes: WP_092113220.1 or WP_092124945.1 or WP_092126430.1

18. GMP synthase, EC 6.3.5.2
   ATP + L-Glutamine + H2O + Xanthosine 5'-phosphate -> AMP + L-Glutamate + GMP + 2 H+ + Diphosphate  (cytosol)
   Genes: WP_092113220.1 or WP_092124945.1 or WP_092126430.1

19. Orotidine-5'-phosphate decarboxylase, EC 4.1.1.23
   H+ + Orotidine 5'-phosphate -> CO2 + UMP  (cytosol)
   Genes: WP_092120940.1

20. Phosphoribosylaminoimidazolesuccinocarboxamide synthase, EC 6.3.2.6
   5-amino-1-(5-phospho-D-ribosyl)imidazole-4-carboxylate + L-Aspartate + ATP -> (S)-2-[5-Amino-1-(5-phospho-D-ribosyl)imidazole-4-carboxamido]succinate + ADP + H+ + Phosphate  (cytosol)
   Genes: WP_015667912.1 or WP_092120591.1

Subsystem: Purine and Pyrimidine Biosynthesis